Organism: Lachnoclostridium phytofermentans ISDg. Proteins placed by automatic annotation (unreviewed entries).

Sub-pathway: L-tryptophan from chorismate
Step 1 of 5: anthranilate synthase (EC 4.1.3.27). Genes: trpE (Cphy_3848, A9KL46)
  chorismate + L-glutamine = anthranilate + pyruvate + L-glutamate + H(+) [RHEA:21732]
Step 5 of 5: tryptophan synthase (EC 4.2.1.20). Genes: trpA (Cphy_3842, A9KL40), trpB (Cphy_3843, A9KL41)
  (1S,2R)-1-C-(indol-3-yl)glycerol 3-phosphate + L-serine = D-glyceraldehyde 3-phosphate + L-tryptophan + H2O [RHEA:10532]

Pathway: L-tryptophan biosynthesis (amino-acid biosynthesis) in Lachnoclostridium phytofermentans ISDg.
